O-Phosphoseryl-tRNA:selenocysteinyl-tRNA synthase (Uncharacterized protein, isoform E, Dmel\CG1427, UniProt A0A0B4KF37)

Organism: Drosophila melanogaster
EC: 2.9.-.-, 2.9.1.-

Reactions catalysed:
Phosphoroselenoic acid  + O-Phosphoseryl-tRNA(Sec) => Phosphate + L-Selenocysteinyl-tRNA(Sec)